XMP biosynthesis via de novo pathway in Flavobacterium sediminis

Class: Purine metabolism. Proteins placed by automatic annotation (unreviewed entries).

Sub-pathway: XMP from IMP
Step 1 of 1: IMP dehydrogenase (EC 1.1.1.205). Genes: guaB (DI487_13600, A0A2U8QY94)
  IMP + NAD(+) + H2O = XMP + NADH + H(+) [RHEA:11708]
